# Hedgehog signaling pathway - Meleagris gallopavo (turkey)
KEGG pathway mgp04340
Organism: Meleagris gallopavo (turkey) (Eukaryotes > Animals > Birds > Galliformes)
Projected from a reference pathway through KEGG orthologs, so not all of it need apply to this organism.
Class: Environmental Information Processing > Signal transduction

Interactions and regulation (reference wiring, genes placed by orthology):
- Key: -> activation, -| inhibition, => induced expression, =| repressed expression, --- binding, -+- dissociation, ..> indirect effect, -/- lost interaction, ... state change.
- PTCH1/PTCH2 -| SMO
- GPR161 -> 3',5'-Cyclic AMP
- 3',5'-Cyclic AMP -> PRKACB
- PRKACB --- CSNK1A1 group (CSNK1A1, CSNK1G1, CSNK1G2, CSNK1D, CSNK1E); GSK3B
- PRKACB -> GLI1/GLI2/GLI3 (phosphorylation)
- GLI1/GLI2/GLI3 --- SUFU; KIF7
- DHH/SHH --- DISP1
- HHATL -| HHAT
- IQCE --- the complex of EFCAB7 + EVC/104909289 [EVC2]
- the complex of ARRB1/109370525 [ARRB] + KIF3A -> GLI1/GLI2/GLI3
- KIF3A --- ARRB1/109370525 [ARRB]
- ARRB1/109370525 [ARRB] --- GPR161
- HHIP -| DHH/SHH
- DHH/SHH -> PTCH1/PTCH2; LRP2/BOC/CDON
- PTCH1/PTCH2 --- LRP2/BOC/CDON
- MGRN1 -| SMO
- MOSMO -| SMO
- EVC/104909289 [EVC2] --- SMO
- SMO -| PRKACB
- SMO --- ARRB1/109370525 [ARRB]
- GRK3/GRK2 --- CSNK1A1 group
- GRK3/GRK2 -> SMO
- CSNK1A1 group -> SMO (phosphorylation)
- GLI1/GLI2/GLI3 =| GLI1/GLI2/GLI3; PTCH1/PTCH2; HHIP; CCND1/CCND2; BCL2
- CUL1 --- BTRC/FBXW11
- The complex of CUL1 + BTRC/FBXW11 ubiquitinates GLI1/GLI2/GLI3
- SMURF1/SMURF2 ubiquitinates PTCH1/PTCH2
- The complex of CUL3/104912573 [CUL3] + SPOPL/SPOP ubiquitinates SUFU
- CUL3/104912573 [CUL3] --- SPOPL/SPOP
- The complex of SPOPL/SPOP + CUL3/104912573 [CUL3] ubiquitinates GLI1/GLI2/GLI3
- GLI1/GLI2/GLI3 => GLI1/GLI2/GLI3; PTCH1/PTCH2; HHIP; CCND1/CCND2; BCL2

Genes:
- GRK3 (100541374): beta-adrenergic receptor kinase 2 [K00910; EC 2.7.11.15]
- GRK2 (100545380): beta-adrenergic receptor kinase 1 isoform X1 [K00910; EC 2.7.11.15]
- BCL2 (100545008): apoptosis regulator Bcl-2 [K02161]
- GSK3B (100545864): glycogen synthase kinase-3 beta isoform X1 [K03083; EC 2.7.11.26]
- CUL1 (100540218): cullin-1 [K03347]
- BTRC (100545331): F-box/WD repeat-containing protein 1A isoform X1 [K03362]
- FBXW11 (100551173): F-box/WD repeat-containing protein 11 isoform X1 [K03362]
- CUL3 (100538946): cullin-3 [K03869]
- 104912573: cullin-3-B-like [K03869]
- PRKACB (100548554): LOW QUALITY PROTEIN: cAMP-dependent protein kinase catalytic subunit beta [K04345; EC 2.7.11.11]
- ARRB1 (104917186): beta-arrestin-1-like [K04439]
- 109370525: beta-arrestin-1-like [K04439]
- CCND1 (100539759): LOW QUALITY PROTEIN: G1/S-specific cyclin-D1 [K04503]
- SMURF1 (100540915): E3 ubiquitin-protein ligase SMURF1 [K04678; EC 2.3.2.26]
- SMURF2 (100542652): E3 ubiquitin-protein ligase SMURF2 [K04678; EC 2.3.2.26]
- PTCH1 (104917052): patched 1 [K06225]
- SMO (100543281): smoothened homolog [K06226]
- SUFU (100538790): suppressor of fused [K06229]
- GLI3 (100541708): transcriptional activator GLI3 isoform X1 [K06230]
- HHIP (100545058): hedgehog interacting protein [K06231]
- LRP2 (100543626): LOW QUALITY PROTEIN: low-density lipoprotein receptor-related protein 2 [K06233]
- GPR161 (100541437): G-protein coupled receptor 161 isoform X1 [K08439]
- CSNK1A1 (100544726): casein kinase I isoform X1 [K08957; EC 2.7.11.1]
- CSNK1G1 (100541260): casein kinase I isoform X1 [K08958; EC 2.7.11.1]
- CSNK1G2 (100547605): casein kinase I [K08958; EC 2.7.11.1]
- CSNK1D (100542339): casein kinase I isoform X1 [K08959; EC 2.7.11.1]
- CSNK1E (100549806): casein kinase I [K08960; EC 2.7.11.1]
- CCND2 (104909362): G1/S-specific cyclin-D2 [K10151]
- KIF3A (100549843): kinesin-like protein KIF3A isoform X1 [K10394]
- SPOPL (100542015): speckle-type POZ protein-like [K10523]
- SPOP (100544737): LOW QUALITY PROTEIN: speckle-type POZ protein [K10523]
- MGRN1 (100541624): E3 ubiquitin-protein ligase MGRN1 isoform X1 [K10604; EC 2.3.2.27]
- PTCH2 (100546150): patched 2 [K11101]
- SHH (100546709): sonic hedgehog protein [K11988]
- DHH (104916833): desert hedgehog protein [K11990]
- GLI1 (100542662): zinc finger protein GLI1 [K16797]
- GLI2 (100544758): zinc finger protein GLI2 isoform X2 [K16798]
- KIF7 (100545281): kinesin-like protein KIF7 [K18806]
- EVC (100549359): ellis van creveld syndrome protein 1 [K19605]
- 104909289: ellis van creveld syndrome protein 2 [K19608]
- BOC (100538508): brother of CDO isoform X3 [K20020]
- CDON (100544002): cell adhesion molecule-related/down-regulated by oncogenes [K20033]
- MOSMO (100546002): modulator of smoothened protein [K23663]
- EFCAB7 (104912419): EF-hand calcium-binding domain-containing protein 7 [K23852]
- IQCE (100550048): IQ domain-contaning protein E [K24677]
- HHAT (100542057): protein-cysteine N-palmitoyltransferase HHAT [K24678; EC 2.3.1.-]
- HHATL (100551056): protein-cysteine N-palmitoyltransferase HHAT-like protein [K24679]
- DISP1 (100548328): protein dispatched 1 [K24680]
- SCUBE2 (100544908): signal peptide, CUB and EGF-like domain-containing protein 2 [K24706]
